Molybdopterin biosynthesis in Balaenoptera acutorostrata

Class: Cofactor biosynthesis. Proteins placed by automatic annotation (unreviewed entries).

Member: molybdopterin synthase (EC 2.8.1.12). Genes: MOCS2 (A0A384BFX3)
  2 [molybdopterin-synthase sulfur-carrier protein]-C-terminal-Gly-aminoethanethioate + cyclic pyranopterin phosphate + H2O = molybdopterin + 2 [molybdopterin-synthase sulfur-carrier protein]-C-terminal Gly-Gly + 2 H(+) [RHEA:26333]
Member: molybdopterin molybdotransferase (EC 2.10.1.1); molybdopterin adenylyltransferase (EC 2.7.7.75). Genes: GPHN (A0A384AAM9)
  adenylyl-molybdopterin + molybdate = Mo-molybdopterin + AMP + H(+) [RHEA:35047]
  molybdopterin + ATP + H(+) = adenylyl-molybdopterin + diphosphate [RHEA:31331]
Member: molybdopterin-synthase adenylyltransferase (EC 2.7.7.80); molybdopterin synthase sulfurtransferase (EC 2.8.1.11). Genes: MOCS3 (A0A384ADF6)
  [molybdopterin-synthase sulfur-carrier protein]-C-terminal Gly-Gly + ATP + H(+) = [molybdopterin-synthase sulfur-carrier protein]-C-terminal Gly-Gly-AMP + diphosphate [RHEA:43616]
  [molybdopterin-synthase sulfur-carrier protein]-C-terminal Gly-Gly-AMP + S-sulfanyl-L-cysteinyl-[cysteine desulfurase] + AH2 = [molybdopterin-synthase sulfur-carrier protein]-C-terminal-Gly-aminoethanethioate + L-cysteinyl-[cysteine desulfurase] + A + AMP + 2 H(+) [RHEA:48612]
Member: cyclic pyranopterin monophosphate synthase (EC 4.6.1.17); GTP 3',8-cyclase (EC 4.1.99.22). Genes: MOCS1 (A0A452C660)
  (8S)-3',8-cyclo-7,8-dihydroguanosine 5'-triphosphate = cyclic pyranopterin phosphate + diphosphate [RHEA:49580]
  GTP + AH2 + S-adenosyl-L-methionine = (8S)-3',8-cyclo-7,8-dihydroguanosine 5'-triphosphate + 5'-deoxyadenosine + L-methionine + A + H(+) [RHEA:49576]
Other members. Genes: LOC103015296 (A0A452C5P4)
